Pentose phosphate pathway - Drepanopeziza brunnea
KEGG pathway mbe00030
Organism: Drepanopeziza brunnea (Eukaryotes > Fungi > Ascomycetes > Leotiomycetes)
Derived from the reference map by orthology, which does not show that the pathway is active here.
Class: Metabolism > Carbohydrate metabolism

[Pentose phosphate pathway (Pentose phosphate cycle) (module M00004, complete in this genome)]
Step 1: beta-D-Glucose 6-phosphate => D-Glucono-1,5-lactone 6-phosphate. beta-D-Glucose 6-phosphate + NADP+ <=> D-Glucono-1,5-lactone 6-phosphate + NADPH + H+ (R02736, EC 1.1.1.363, 1.1.1.49). Catalysed by glucose-6-phosphate 1-dehydrogenase: MBM_02563. Alternatively: beta-D-Glucose 6-phosphate + NAD+ <=> D-Glucono-1,5-lactone 6-phosphate + NADH + H+ (R10907, EC 1.1.1.363). Catalysed by glucose-6-phosphate 1-dehydrogenase: MBM_02563.
Step 2: D-Glucono-1,5-lactone 6-phosphate => 6-Phospho-D-gluconate. D-Glucono-1,5-lactone 6-phosphate + H2O <=> 6-Phospho-D-gluconate (R02035, EC 3.1.1.31). Catalysed by 6-phosphogluconolactonase: MBM_05273.
Step 3: 6-Phospho-D-gluconate => D-Ribulose 5-phosphate. 6-Phospho-D-gluconate + NADP+ <=> D-Ribulose 5-phosphate + CO2 + NADPH + H+ (R01528, EC 1.1.1.44). Catalysed by 6-phosphogluconate dehydrogenase: MBM_01379. Alternatively: 6-Phospho-D-gluconate + NAD+ <=> D-Ribulose 5-phosphate + CO2 + NADH + H+ (R10221, EC 1.1.1.343). Catalysed by 6-phosphogluconate dehydrogenase: MBM_01379.
Step 4: D-Ribulose 5-phosphate <=> D-Xylulose 5-phosphate (R01529, EC 5.1.3.1). Catalysed by ribulose-phosphate 3-epimerase: MBM_02232.
Step 5: From the product of step 3: D-Ribulose 5-phosphate <=> D-Ribose 5-phosphate. D-Ribose 5-phosphate <=> D-Ribulose 5-phosphate (R01056, EC 5.3.1.6). Catalysed by ribose 5-phosphate isomerase A: MBM_00789; ribose 5-phosphate isomerase B: MBM_02867.
Step 6: D-Ribose 5-phosphate + D-Xylulose 5-phosphate <=> Sedoheptulose 7-phosphate + D-Glyceraldehyde 3-phosphate. Sedoheptulose 7-phosphate + D-Glyceraldehyde 3-phosphate <=> D-Ribose 5-phosphate + D-Xylulose 5-phosphate (R01641, EC 2.2.1.1). Catalysed by transketolase: MBM_04702.
Step 7: Sedoheptulose 7-phosphate + D-Glyceraldehyde 3-phosphate <=> D-Erythrose 4-phosphate + D-Fructose 6-phosphate (R08575, EC 2.2.1.2). Catalysed by transaldolase: MBM_09374.
Step 8: D-Erythrose 4-phosphate + D-Xylulose 5-phosphate <=> D-Fructose 6-phosphate + D-Glyceraldehyde 3-phosphate. D-Fructose 6-phosphate + D-Glyceraldehyde 3-phosphate <=> D-Erythrose 4-phosphate + D-Xylulose 5-phosphate (R01067, EC 2.2.1.1). Catalysed by transketolase: MBM_04702.
Step 9: D-Fructose 6-phosphate <=> alpha-D-Glucose 6-phosphate. alpha-D-Glucose 6-phosphate <=> D-Fructose 6-phosphate (R13199, EC 5.3.1.9). Catalysed by glucose-6-phosphate isomerase: MBM_06637.
Step 10: alpha-D-Glucose 6-phosphate <=> beta-D-Glucose 6-phosphate (R02739, EC 5.3.1.9). Catalysed by glucose-6-phosphate isomerase: MBM_06637.

[Formaldehyde assimilation, ribulose monophosphate pathway (module M00345, partly present)]
Step 1: D-Ribulose 5-phosphate + Formaldehyde <=> D-arabino-Hex-3-ulose 6-phosphate. Reaction R05338. No gene is listed for this step.
Step 2: D-arabino-Hex-3-ulose 6-phosphate <=> D-Fructose 6-phosphate. Reaction R05339. No gene is listed for this step.
Step 3: D-Fructose 6-phosphate => D-Fructose 1,6-bisphosphate. ATP + D-Fructose 6-phosphate <=> ADP + D-Fructose 1,6-bisphosphate (R00756, EC 2.7.1.11). Catalysed by 6-phosphofructokinase 1: MBM_07527.
Step 4: D-Fructose 1,6-bisphosphate <=> D-Glyceraldehyde 3-phosphate. D-Fructose 1,6-bisphosphate <=> Glycerone phosphate + D-Glyceraldehyde 3-phosphate (R01068, EC 4.1.2.13). Catalysed by fructose-bisphosphate aldolase, class II: MBM_01026, MBM_02656, MBM_05773, MBM_06188.

[Further reactions]
- D-Ribose 5-phosphate <=> 5-Phospho-alpha-D-ribose 1-diphosphate. ATP + D-Ribose 5-phosphate <=> AMP + 5-Phospho-alpha-D-ribose 1-diphosphate (R01049, EC 2.7.6.1). Catalysed by ribose-phosphate pyrophosphokinase: MBM_00546, MBM_02647, MBM_04090.
- D-Xylulose 5-phosphate => D-Glyceraldehyde 3-phosphate. D-Xylulose 5-phosphate + Orthophosphate <=> Acetyl phosphate + D-Glyceraldehyde 3-phosphate + H2O (R01621, EC 4.1.2.9). Catalysed by xylulose-5-phosphate/fructose-6-phosphate phosphoketolase: MBM_03959, MBM_05848.
- D-Fructose 1,6-bisphosphate => D-Fructose 6-phosphate. D-Fructose 1,6-bisphosphate + H2O <=> D-Fructose 6-phosphate + Orthophosphate (R00762, EC 3.1.3.11). Catalysed by fructose-1,6-bisphosphatase I: MBM_01098.
- alpha-D-Glucose 6-phosphate <=> beta-D-Fructose 6-phosphate (R02740, EC 5.3.1.9). Catalysed by glucose-6-phosphate isomerase: MBM_06637.
- D-Gluconic acid => 6-Phospho-D-gluconate. ATP + D-Gluconic acid <=> ADP + 6-Phospho-D-gluconate (R01737, EC 2.7.1.12). Catalysed by gluconokinase: MBM_05908.
- D-Glucono-1,5-lactone => D-Gluconic acid. D-Glucono-1,5-lactone + H2O <=> D-Gluconic acid (R01519, EC 3.1.1.17). Catalysed by gluconolactonase: MBM_02070, MBM_04715, MBM_05171.
- D-Ribose <=> D-Ribose 5-phosphate. ATP + D-Ribose <=> ADP + D-Ribose 5-phosphate (R01051, EC 2.7.1.15). Catalysed by ribokinase: MBM_08419.
- alpha-D-Ribose 1-phosphate <=> D-Ribose 5-phosphate (R01057, EC 5.4.2.2). Catalysed by phosphoglucomutase: MBM_08593.
- Deoxyribose <=> 2-Deoxy-D-ribose 5-phosphate. 2-Deoxy-D-ribose 5-phosphate + ADP <=> Deoxyribose + ATP (R02750, EC 2.7.1.15). Catalysed by ribokinase: MBM_08419.

[Modules complete in this genome]
- Pentose phosphate pathway (Pentose phosphate cycle) (M00004)
- PRPP biosynthesis, ribose-5P => PRPP (M00005)
- Pentose phosphate pathway, oxidative phase, glucose-6P => ribulose-5P (M00006)
- Pentose phosphate pathway, non-oxidative phase, fructose-6P => ribose-5P (M00007)
